Organism: Tarenaya hassleriana
Source: MapMan bin assignment (PLAZA 5.0)

Genes assigned to this bin (2):
- THA.LOC104802373
- THA.LOC104807237

MapMan bin: Lipid metabolism > lipid degradation > triacylglycerol lipase activities > diacyl-/triacylglycerol lipase activities > lipase (LIP)
Identifier: 5.7.1.2.2
Parent bin: Lipid metabolism > lipid degradation > triacylglycerol lipase activities > diacyl-/triacylglycerol lipase activities
